Ethylene biosynthesis via 2-oxoglutarate in Stutzerimonas zhaodongensis

Class: Alkene biosynthesis. Proteins placed by automatic annotation (unreviewed entries).

Member: 2-oxoglutarate dioxygenase (ethylene-forming) (EC 1.13.12.19); 2-oxoglutarate/L-arginine monooxygenase/decarboxylase (succinate-forming) (EC 1.14.20.7). Genes: EA797_20785 (A0A3M2HJD1), EA797_05795 (A0A3M2HR77)
  2-oxoglutarate + O2 + 2 H(+) = ethene + 3 CO2 + H2O [RHEA:31523]
  L-arginine + 2-oxoglutarate + O2 = guanidine + L-glutamate 5-semialdehyde + succinate + CO2 [RHEA:31535]
